Organism: Oidiodendron maius Zn. Proteins placed by automatic annotation (unreviewed entries).

Sub-pathway: alpha-D-mannose 1-phosphate from D-fructose 6-phosphate
Step 1 of 2: mannose-6-phosphate isomerase (EC 5.3.1.8). Genes: OIDMADRAFT_189374 (A0A0C3HS13)
  D-mannose 6-phosphate = D-fructose 6-phosphate [RHEA:12356]
Step 2 of 2: phosphomannomutase (EC 5.4.2.8). Genes: OIDMADRAFT_118201 (A0A0C3HP46)
  alpha-D-mannose 1-phosphate = D-mannose 6-phosphate [RHEA:11140]

Sub-pathway: GDP-alpha-D-mannose from alpha-D-mannose 1-phosphate (GTP route)
Step 1 of 1: mannose-1-phosphate guanylyltransferase (EC 2.7.7.13). Genes: OIDMADRAFT_44510 (A0A0C3CBJ6)
  alpha-D-mannose 1-phosphate + GTP + H(+) = GDP-alpha-D-mannose + diphosphate [RHEA:15229]

Pathway: GDP-alpha-D-mannose biosynthesis (nucleotide-sugar biosynthesis) in Oidiodendron maius Zn.
